# transient bullous dermolysis of the newborn

Organism: Mus musculus
Source: Rat Genome Database disease ontology annotations
Evidence codes: ISO sequence orthology

An epidermolysis bullosa dystrophica characterized by generalized blistering at birth that usually regresses by 6 to 24 months of age that has material basis in heterozygous, compound heterozygous or homozygous mutation in COL7A1 on chromosome 3p21.31.

Genes annotated directly (1):
- Col7a1 (collagen, type VII, alpha 1): ISO from CTD; ISO from OMIM; ISO from ClinVar PMID:10084325

Identifier: DOID:0111345
Synonyms: DEB-BDN; DEB, bullous dermolysis of the newborn; dystrophic epidermolysis bullosa, dominant neonatal; dystrophic epidermolysis bullosa, neonatal; epidermolysis bullosa dystrophica, dominant neonatal form; epidermolysis bullosa dystrophica, neonatal form
Parent terms: is a autosomal recessive disease; is a epidermolysis bullosa dystrophica
